Biosynthesis of siderophore group nonribosomal peptides - Pantoea agglomerans C410P1
KEGG pathway pagc01053
Organism: Pantoea agglomerans C410P1 (Prokaryotes > Bacteria > Enterobacteria > Pantoea)
The steps and any description are KEGG's general ones. This genome's genes are matched to them by orthology.
Class: Metabolism > Metabolism of terpenoids and polyketides

[Reactions]
Chorismate <=> Isochorismate (R01717, EC 5.4.4.2). Catalysed by isochorismate synthase: BEE12_09195.
Isochorismate => (2S,3S)-2,3-Dihydro-2,3-dihydroxybenzoate. Isochorismate + H2O <=> (2S,3S)-2,3-Dihydro-2,3-dihydroxybenzoate + Pyruvate (R03037, EC 3.3.2.1). Catalysed by bifunctional isochorismate lyase / aryl carrier protein: BEE12_09185.
(2S,3S)-2,3-Dihydro-2,3-dihydroxybenzoate => 2,3-Dihydroxybenzoate. (2S,3S)-2,3-Dihydro-2,3-dihydroxybenzoate + NAD+ <=> 2,3-Dihydroxybenzoate + NADH + H+ (R01505, EC 1.3.1.28). Catalysed by 2,3-dihydro-2,3-dihydroxybenzoate dehydrogenase: BEE12_09180.
2,3-Dihydroxybenzoate => Enterochelin. 6 ATP + 3 2,3-Dihydroxybenzoate + 3 L-Serine <=> Enterochelin + 6 AMP + 6 Diphosphate (R07644, EC 6.3.2.14). Catalysed by bifunctional isochorismate lyase / aryl carrier protein: BEE12_09185; enterobactin synthetase component D / holo-[acyl-carrier protein] synthase: BEE12_00915; 2,3-dihydroxybenzoate---[aryl-carrier protein] ligase: entE (BEE12_09190).
